L-serine biosynthesis in Jannaschia helgolandensis

Class: Amino-acid biosynthesis. Proteins placed by automatic annotation (unreviewed entries).

Sub-pathway: L-serine from 3-phospho-D-glycerate
Step 1 of 3: phosphoglycerate dehydrogenase (EC 1.1.1.95). Genes: SAMN04488526_0717 (A0A1H7HNE5)
  (2R)-3-phosphoglycerate + NAD(+) = 3-phosphooxypyruvate + NADH + H(+) [RHEA:12641]
Step 2 of 3: phosphoserine transaminase (EC 2.6.1.52). Genes: SAMN04488526_0716 (A0A1H7HHA7)
  O-phospho-L-serine + 2-oxoglutarate = 3-phosphooxypyruvate + L-glutamate [RHEA:14329]
Step 3 of 3: phosphoserine phosphatase (EC 3.1.3.3). Genes: SAMN04488526_0714 (A0A1H7HJK4)
  O-phospho-L-serine + H2O = L-serine + phosphate [RHEA:21208]
  O-phospho-D-serine + H2O = D-serine + phosphate [RHEA:24873]
